MapMan bin: Multi-process regulation > phosphatidylinositol and inositol phosphate system > degradation > 5-phosphatase activities > type-II inositol-polyphosphate 5-phosphatase
Species: Amborella trichopoda
Database: MapMan bin assignment (PLAZA 5.0)
Identifier: 27.5.2.4.2
Parent bin: Multi-process regulation > phosphatidylinositol and inositol phosphate system > degradation > 5-phosphatase activities

Genes assigned to this bin (2):
- ATR0044G026
- ATR0585G112
